beta-Lactam resistance - Lentilactobacillus laojiaonis
KEGG pathway llao01501
Organism: Lentilactobacillus laojiaonis (Prokaryotes > Bacteria > Bacilli > Lentilactobacillus)
Projected from a reference pathway through KEGG orthologs, so not all of it need apply to this organism.
Only part of this genome's gene assignments is listed here.
Class: Human Diseases > Drug resistance: antimicrobial

## Interactions and regulation (reference wiring, genes placed by orthology)
- beta-Lactam antibiotics inhibits LHL71_03240 [mrcA], LHL71_02360 [pbp2A] and LHL71_01335 [abcA].

## Genes
- LHL71_03240: penicillin-binding protein [K05366; EC 2.4.99.28, 3.4.16.4]
- LHL71_02360: PBP1A family penicillin-binding protein [K12555; EC 2.4.99.28, 3.4.16.4]
- LHL71_01335: ABC transporter ATP-binding protein/permease [K18104; EC 7.6.2.2]
